Organism: Cimex lectularius. Proteins placed by automatic annotation (unreviewed entries).

Other members. Genes: LOC106671259 (A0A8I6S7Y6)

Pathway: tetrahydrobiopterin biosynthesis (cofactor biosynthesis) in Cimex lectularius.
